MapMan bin: Cellular respiration > tricarboxylic acid cycle > succinate dehydrogenase complex > assembly > flavinylation factor (SDHAF2)
Species: Cenchrus purpureus
Database: MapMan bin assignment (PLAZA 5.0)
Identifier: 2.3.6.2.1
Parent bin: Cellular respiration > tricarboxylic acid cycle > succinate dehydrogenase complex > assembly

Genes assigned to this bin (5):
- GWHGAORA001763
- GWHGAORA004915
- GWHGAORA004989
- GWHGAORA039822
- GWHGAORA039853
